71388.4 (emmamglass/ProbioticsAndWomensHealth): D-Glutamine and D-glutamate metabolism
Organism: Vibrio halioticoli
4 reactions and 5 genes.
The model file names no subsystems; reactions are grouped by the subsystem or pathway that their identifiers have in BiGG, VMH, KEGG or MetaCyc, so a group may be only a fragment of its pathway.
Gene identifiers with a prefix, such as vbr:A6E01_11110, appear to be sequence matches in KEGG and can belong to other species.

1. D-Glutamine amidohydrolase, EC 3.5.1.2, 3.5.1.35, 3.5.1.38
   D-Glutamine + H2O -> D-Glutamate + NH3  (cytosol)
   Genes: vbr:A6E01_11110

2. Glutamate Racemase, EC 5.1.1.3
   L-Glutamate <-> D-Glutamate  (cytosol)
   Genes: vbr:A6E01_12565

3. UDP-N-acetylmuramoyl-L-alanine:D-glutamate ligase(ADP-forming), EC 6.3.2.9
   UDP-N-acetylmuramoyl-L-alanine + ATP + D-Glutamate -> UDP-N-acetylmuramoyl-L-alanyl-D-glutamate + ADP + Phosphate + H+  (cytosol)
   Genes: vbr:A6E01_02080

4. UDP-N-acetylmuramate:L-alanine ligase (ADP-forming), EC 6.3.2.8
   UDP-MurNAc + ATP + L-Alanine -> UDP-N-acetylmuramoyl-L-alanine + ADP + Phosphate + H+  (cytosol)
   Genes: vbr:A6E01_02095 or abam:B1s21122_03805

Genes: vbr:A6E01_11110, vbr:A6E01_12565, vbr:A6E01_02095, abam:B1s21122_03805, vbr:A6E01_02080